Glycolysis / Gluconeogenesis in Clostridium amylolyticum DSM 21864
Subsystem of EMBL GEMs Clostridium amylolyticum DSM 21864, a genome-scale metabolic model of Clostridium amylolyticum DSM 21864. It holds 19 reactions and 34 genes.
The model file names no subsystems; reactions are grouped by the subsystem or pathway that their identifiers have in BiGG, VMH, KEGG or MetaCyc, so a group may be only a fragment of its pathway.

1. Enolase, EC 4.2.1.11
   D-Glycerate 2-phosphate ⇌ H2O + Phosphoenolpyruvate  (cytosol)
   Genes: WP_073008438.1

2. Pyruvate kinase, EC 2.7.1.40
   ADP + H+ + Phosphoenolpyruvate → ATP + Pyruvate  (cytosol)
   Genes: WP_073006725.1 or WP_083599905.1

3. L-lactate dehydrogenase, EC 1.1.1.27
   L-Lactate + Nicotinamide adenine dinucleotide ⇌ H+ + Nicotinamide adenine dinucleotide - reduced + Pyruvate  (cytosol)
   Genes: WP_073009925.1 or WP_073011128.1

4. Glycine-cleavage complex, EC 1.8.1.4
   Nicotinamide adenine dinucleotide + Dihydrolipolprotein → H+ + Nicotinamide adenine dinucleotide - reduced + Lipoylprotein  (cytosol)
   Genes: WP_073008040.1 or WP_073008073.1 or (WP_073008073.1 and WP_073008076.1 and WP_073008079.1 and WP_073008082.1)

5. Phosphoglycerate mutase, EC 5.4.2.12
   D-Glycerate 2-phosphate ⇌ 3-Phospho-D-glycerate  (cytosol)
   Genes: WP_073006038.1 or WP_073008440.1 or WP_073011862.1 or WP_083599885.1

6. Phosphoglycerate kinase, EC 2.7.2.3
   3-Phospho-D-glycerate + ATP ⇌ 3-Phospho-D-glyceroyl phosphate + ADP  (cytosol)
   Genes: WP_073008445.1

7. Glyceraldehyde-3-phosphate dehydrogenase, EC 1.2.1.59
   Glyceraldehyde 3-phosphate + Nicotinamide adenine dinucleotide + Phosphate ⇌ 3-Phospho-D-glyceroyl phosphate + H+ + Nicotinamide adenine dinucleotide - reduced  (cytosol)
   Genes: WP_073008448.1

8. Fructose-bisphosphate aldolase, EC 4.1.2.13
   D-Fructose 1,6-bisphosphate ⇌ Dihydroxyacetone phosphate + Glyceraldehyde 3-phosphate  (cytosol)
   Genes: WP_073008589.1 or WP_073011471.1

9. Triose-phosphate isomerase, EC 5.3.1.1
   Dihydroxyacetone phosphate ⇌ Glyceraldehyde 3-phosphate  (cytosol)
   Genes: WP_073008442.1

10. Fructose-bisphosphatase, EC 3.1.3.11
   D-Fructose 1,6-bisphosphate + H2O → D-Fructose 6-phosphate + Phosphate  (cytosol)
   Genes: WP_073009972.1

11. Phosphofructokinase, EC 2.7.1.11
   ATP + D-Fructose 6-phosphate → ADP + D-Fructose 1,6-bisphosphate + H+  (cytosol)
   Genes: WP_073007166.1 or WP_073009729.1 or WP_073011414.1

12. Glucose-6-phosphate isomerase, EC 5.3.1.9
   D-Glucose 6-phosphate ⇌ D-Fructose 6-phosphate  (cytosol)
   Genes: WP_073007458.1

13. Glucose-6-phosphate phosphatase, EC 3.1.3.9
   D-Glucose 6-phosphate + H2O → D-Glucose + Phosphate  (cytosol)
   Genes: WP_073006550.1

14. Hexokinase (D-glucose:ATP), EC 2.7.1.2
   ATP + D-Glucose → ADP + D-Glucose 6-phosphate + H+  (cytosol)
   Genes: WP_073004581.1 or WP_073011038.1

15. 1,4-alpha-glucan branching enzyme (glycogen -> bglycogen), EC 2.4.1.18
   Glycogen → Branching glycogen  (cytosol)
   Genes: WP_083600029.1

16. Glycogen debranching enzyme (bglycogen -> glycogen), EC 2.4.1.18
   Branching glycogen → Glycogen  (cytosol)

17. Glycogen phosphorylase
   Glycogen + Phosphate → D-Glucose 1-phosphate  (cytosol)
   Genes: WP_073003869.1 or WP_073012169.1 or WP_083600029.1

18. Glucose-1-phosphate adenylyltransferase, EC 2.7.7.27
   ATP + D-Glucose 1-phosphate + H+ → ADPglucose + Diphosphate  (cytosol)
   Genes: WP_073012994.1 or WP_073012997.1

19. Glycogen synthase (ADPGlc), EC 2.4.1.21
   ADPglucose → ADP + Glycogen + H+  (cytosol)
   Genes: WP_073012166.1 or WP_073012303.1